Carotenoid biosynthesis in Pan troglodytes
Subsystem of Path2Models BMID000000141799, a genome-scale metabolic model of Pan troglodytes. It holds 1 reaction and 1 gene.
The model assigns no subsystems; reactions are grouped by the KEGG pathway of their KEGG reaction, so a group may be only a fragment of its pathway. Arrows are two-way because the pipeline did not curate directions.

1. farnesyl-diphosphate:farnesyl-diphosphate farnesyltransferase (MNXR59177_i), EC 2.5.1.-, 2.5.1.103, 2.5.1.21, 2.5.1.96
   2 Farnesyl diphosphate <=> diphosphate(3-) + presqualene diphosphate  (intracellular)
   Genes: FDFT1
   KEGG R00702